Organism: Arachis ipaensis
Source: PlantRegMap
Method: promoter motif matches that lie in conserved elements or pass the FunTFBS conservation filter

Targets with a functional binding site (FunTFBS) (53):
Araip.00FG1 Araip.27007 Araip.27WHF Araip.2IU79 Araip.2S2Q5 Araip.30M1U Araip.30SRM Araip.44VI4 Araip.4A57R Araip.6L19K Araip.79XBV Araip.7W4LM Araip.7Y47H Araip.86UQH Araip.BC51L Araip.BG3YV Araip.C26DA Araip.C5TMY Araip.D0AIB Araip.DQ4L8 Araip.EEN8Y Araip.EZA2N Araip.F1U8Y Araip.FP06E Araip.G3EM2
Araip.GN34D Araip.GYV1E Araip.ISL4U Araip.J29L0 Araip.JE2T8 Araip.JGW5G Araip.KJX0A Araip.LB5HI Araip.NN6IB Araip.P0CYG Araip.P6WM6 Araip.Q3Y6U Araip.QZ7KK Araip.QZP1C Araip.S3IMP Araip.T1WVL Araip.TF81A Araip.TS5D8 Araip.V2T7B Araip.V3N9B Araip.V50V7 Araip.W3VCN Araip.W7597 Araip.XTW4A Araip.Y2RY2
Araip.YCB0N Araip.YFS36 Araip.ZWR83

Targets with a motif in a conserved element (412):
Araip.RC2Y0, Araip.QRT3N, Araip.LC655, Araip.NYJ4Q, Araip.4E7WJ, Araip.VZ44W, Araip.P91WC, Araip.A0QTQ, Araip.B3L5C, Araip.L0UD1, Araip.ILF9M, Araip.WIJ8E, Araip.QF04Q, Araip.NL5F4, Araip.J1P18, Araip.BMG9B, Araip.8E70L, Araip.7N3UE, Araip.Q821Q, Araip.G9J64, Araip.IZ27R, Araip.13JEH, Araip.YJN4T, Araip.48T01, Araip.N21VK,
Araip.P01UP, Araip.A0QGV, Araip.021C3, Araip.HFG0I, Araip.JM8U2, Araip.NI2BS, Araip.MLW7G, Araip.7EC8V, Araip.V1DM3, Araip.FDB5S, Araip.26VZ5, Araip.LNG41, Araip.M1KE3, Araip.KPC5J, Araip.B6K9P, Araip.F5SY9, Araip.C34P5, Araip.FVL5K, Araip.D8U36, Araip.693AI, Araip.30RSE, Araip.8R9R2, Araip.TLQ46, Araip.AC5UQ, Araip.15F3V,
Araip.27NWE, Araip.645I6, Araip.V40G1, Araip.3D6BD, Araip.RA93N, Araip.3B0US, Araip.V8NJN, Araip.BX1EY, Araip.VD8T3, Araip.H7369, Araip.4J4TM, Araip.ZJ8ZP, Araip.FB3KF, Araip.9SE5V, Araip.3X3E2, Araip.DC3W4, Araip.FY2EQ, Araip.DJU8S, Araip.I6CDI, Araip.IF9KA, Araip.DT0G1, Araip.7M6VI, Araip.1DM57, Araip.DAE1A, Araip.PC89C,
Araip.65APQ, Araip.HTM0X, Araip.NH9ZF, Araip.W5ZI5, Araip.CN7AM, Araip.W2PG4, Araip.KWC0F, Araip.IVP6L, Araip.2G0E8, Araip.03Q00, Araip.KU4XK, Araip.LH5XD, Araip.W43MJ, Araip.GPN3I, Araip.MF1JT, Araip.3AJ31, Araip.FK40K, Araip.4V1C3, Araip.Q6AU7, Araip.20HX5, Araip.58UVE, Araip.E2TZ6, Araip.I3NGD, Araip.65N6T, Araip.CL35K,
Araip.95XKM, Araip.B5DCI, Araip.12A3Y, Araip.D83F2, Araip.WW4BP, Araip.JFK7U, Araip.IID88, Araip.7PM4L, Araip.TJ6SI, Araip.HTB58, Araip.JYQ4Z, Araip.KKF5B, Araip.Q0E3R, Araip.6I6W5, Araip.81NU7, Araip.TSB8A, Araip.N54GH, Araip.9AX2L, Araip.4C13U, Araip.VB5WD, Araip.AH9LW, Araip.Y7I76, Araip.PK1J3, Araip.72FUN, Araip.9D1B8,
Araip.W0KEM, Araip.X5LQU, Araip.X3S5Z, Araip.FQ3NJ, Araip.P4JQQ, Araip.46P6M, Araip.WHL9Y, Araip.WW4C8, Araip.G5M3E, Araip.RDZ0D, Araip.Y64TL, Araip.Y10NX, Araip.V57W5, Araip.0MB9K, Araip.EQ5RE, Araip.VT2PQ, Araip.CER5U, Araip.VSW8G, Araip.EWD02, Araip.TCS5T, Araip.T8GFR, Araip.TP3FN, Araip.53007, Araip.R4L22, Araip.CCB6D,
Araip.2JL1R, Araip.JB4PG, Araip.L4VBH, Araip.LW9GQ, Araip.CAF5B, Araip.3NR44, Araip.8R33D, Araip.V8EYC, Araip.72A30, Araip.F26ID, Araip.KS91F, Araip.33BUE, Araip.20W9R, Araip.JV3XS, Araip.51XF1, Araip.UPW6L, Araip.JD5VD, Araip.4X7SK, Araip.1F20G, Araip.AR3S4, Araip.TQ3EY, Araip.FJM9M, Araip.306R5, Araip.HS4W2, Araip.NH1BG,
Araip.7L3BE, Araip.UX8V6, Araip.08H2V, Araip.SQ2UA, Araip.DTK89, Araip.3P9UQ, Araip.993UZ, Araip.UW3VD, Araip.26HJE, Araip.FH0YG, Araip.ZT19F, Araip.1UH8A, Araip.TWH1T, Araip.6HR2R, Araip.UE2ZI, Araip.PFR0R, Araip.H25EC, Araip.WNC65, Araip.I3MB4, Araip.7BC7I, Araip.384UZ, Araip.JK9KE, Araip.Y9N48, Araip.DV7PW, Araip.VLL09,
Araip.M09MV, Araip.L2XTS, Araip.Q1U6D, Araip.9L4U4, Araip.95VTL, Araip.20T4P, Araip.92KUS, Araip.H6QSZ, Araip.VPX46, Araip.CSG3E, Araip.A22ZE, Araip.MB8CP, Araip.47BVW, Araip.52I8D, Araip.JWF3E, Araip.F6UPB, Araip.A7LEY, Araip.E96P9, Araip.D0XH2, Araip.73M7U, Araip.34N7T, Araip.JH3R0, Araip.18474, Araip.0L8ZM, Araip.90VVS,
Araip.MFT4K, Araip.6R5A3, Araip.TCC2K, Araip.PU5EV, Araip.1CV02, Araip.T47GF, Araip.WAG44, Araip.BB0SK, Araip.HJ4HS, Araip.CM0IR, Araip.BR3NQ, Araip.MC99C, Araip.C5P37, Araip.L79BX, Araip.ZN0SC, Araip.FU2FP, Araip.57R3H, Araip.KP2J5, Araip.BIW25, Araip.7G62B, Araip.VI2BV, Araip.RXY4E, Araip.Y3MEG, Araip.RQP9B, Araip.HR7AZ,
Araip.WU7M8, Araip.TT17R, Araip.N272T, Araip.VHQ6E, Araip.7X8JK, Araip.CK179, Araip.ZEW2Y, Araip.1WF4V, Araip.IW8WM, Araip.C2ZRH, Araip.RA8ZY, Araip.UJR3L, Araip.8Z1PU, Araip.8TI0S, Araip.NC8WJ, Araip.C6CID, Araip.ZVU0C, Araip.L9WSM, Araip.41G2G, Araip.ND5LY, Araip.89BNN, Araip.386YD, Araip.LQ35J, Araip.PC9NR, Araip.4TX6Y,
Araip.XWH99, Araip.2Y8GA, Araip.R1LY9, Araip.6K2AJ, Araip.D6PZJ, Araip.YN7KH, Araip.H1S6Z, Araip.86RFB, Araip.HXU0A, Araip.1U1PJ, Araip.Q051I, Araip.R6X3X, Araip.JP868, Araip.X1ZFF, Araip.NGD50, Araip.Q806M, Araip.B7GXE, Araip.W8403, Araip.R01M1, Araip.2YU2H, Araip.43QU3, Araip.927V1, Araip.Y9BH7, Araip.D19MI, Araip.XA1DG,
Araip.3L57J, Araip.NQZ0L, Araip.N7P6W, Araip.975R6, Araip.AH0SZ, Araip.82U6K, Araip.6I0UC, Araip.T6AS0, Araip.LVV0R, Araip.PEK5S, Araip.U6D2Q, Araip.N8HHR, Araip.227AG, Araip.D3JC1, Araip.C70HN, Araip.SF21Z, Araip.TS0VC, Araip.L1PEE, Araip.M02FS, Araip.CG2LF, Araip.Q98DA, Araip.10YD3, Araip.CLA2V, Araip.H60AZ, Araip.5Q91Q,
Araip.GN8EF, Araip.H2KVB, Araip.F53Y0, Araip.GXC7L, Araip.PKN8E, Araip.5VL7B, Araip.5H547, Araip.P9TH1, Araip.7U98Y, Araip.NCE8R, Araip.ZZ5S6, Araip.F92RX, Araip.BG7WZ, Araip.P5QDE, Araip.ZEC5D, Araip.1AP9K, Araip.28KZQ, Araip.UZ48U, Araip.UI7LD, Araip.L12RT, Araip.NG9G9, Araip.9S80S, Araip.9RU7M, Araip.DAG84, Araip.DGU7J,
Araip.DX8QW, Araip.SZ7Q5, Araip.74S1F, Araip.X6QYG, Araip.ZMB5P, Araip.K2ALY, Araip.308FD, Araip.3ZN37, Araip.33TM9, Araip.7B0U4, Araip.YIH0B, Araip.NEM0P, Araip.VV0DQ, Araip.QV428, Araip.SH4GT, Araip.7MS83, Araip.TD1JT, Araip.RF1QP, Araip.K6RXL, Araip.YP1ST, Araip.9PT7E, Araip.Y6X2Y, Araip.Y2M0K, Araip.25YZE, Araip.0E4NV,
Araip.02P6R, Araip.436KL, Araip.SCN43, Araip.U1GC4, Araip.6VZ2D, Araip.3H5FF, Araip.QYN1Q, Araip.32AS0, Araip.PNX61, Araip.Y03WR, Araip.V1FLU, Araip.V59P2, Araip.S94FA, Araip.D25HB, Araip.IU6TI, Araip.RA8AX, Araip.26FIE, Araip.4J38Y, Araip.G4XYW, Araip.0Y7SZ, Araip.QE0LQ, Araip.J1RDT, Araip.YG7XP, Araip.N4KLT, Araip.32VY0,
Araip.5H6AX, Araip.F3IR2, Araip.T0L2Z, Araip.TN1HS, Araip.TT3Z4, Araip.C5ZFD, Araip.0618W, Araip.B8YGG, Araip.JL074, Araip.054KN, Araip.3L5D5, Araip.882KX

Regulon: Araip.U1RD3 targets
